# Pyrimidine metabolism - Rhodovastum atsumiense
KEGG pathway rap00240
Organism: Rhodovastum atsumiense (Prokaryotes > Bacteria > Alphaproteobacteria > Rhodovastum)
Genes are placed on KEGG's reference pathway by orthology. The organism may not use every step.
Class: Metabolism > Nucleotide metabolism

Pyrimidine deoxyribonucleotide biosynthesis, UDP => dTTP (module M00938, complete in this genome)
1) UDP => dUDP. dUDP + Thioredoxin disulfide + H2O <=> Thioredoxin + UDP (R02018, EC 1.17.4.1). Catalysed by ribonucleoside-diphosphate reductase alpha chain: nrdZ (RHOA_0117), RHOA_3512; ribonucleoside-diphosphate reductase beta chain: nrdB (RHOA_3513).
2) dUDP <=> dUTP. ATP + dUDP <=> ADP + dUTP (R02331, EC 2.7.4.6). Catalysed by nucleoside-diphosphate kinase: ndk (RHOA_2970).
3) dUTP => dUMP. dUTP + H2O <=> dUMP + Diphosphate (R02100, EC 3.6.1.23). Catalysed by dUTP diphosphatase: dut (RHOA_1590), dut (RHOA_PE0092).
4) dUMP => dTMP. 5,10-Methylenetetrahydrofolate + dUMP + NADPH + H+ <=> Tetrahydrofolate + dTMP + NADP+ (R06613, EC 2.1.1.148). Catalysed by thymidylate synthase (FAD): thyX (RHOA_0862).
5) dTMP => dTDP. ATP + dTMP <=> ADP + dTDP (R02094, EC 2.7.4.9). Catalysed by dTMP kinase: tmk (RHOA_5560).
6) dTDP <=> dTTP. ATP + dTDP <=> ADP + dTTP (R02093, EC 2.7.4.6). Catalysed by nucleoside-diphosphate kinase: ndk.

Pyrimidine ribonucleotide biosynthesis, UMP => UDP/UTP,CDP/CTP (module M00052, complete in this genome)
1) UMP <=> UDP. ATP + UMP <=> ADP + UDP (R00158, EC 2.7.4.22). Catalysed by uridylate kinase: pyrH (RHOA_0428).
2) UDP <=> UTP. ATP + UDP <=> ADP + UTP (R00156, EC 2.7.4.6). Catalysed by nucleoside-diphosphate kinase: ndk.
3) UTP => CTP. ATP + UTP + Ammonia <=> ADP + Orthophosphate + CTP (R00571, EC 6.3.4.2). Catalysed by CTP synthase: pyrG (RHOA_1194). Alternatively: ATP + UTP + L-Glutamine + H2O <=> ADP + Orthophosphate + CTP + L-Glutamate (R00573, EC 6.3.4.2). Catalysed by CTP synthase: pyrG.
4) CTP <=> CDP. ATP + CDP <=> ADP + CTP (R00570, EC 2.7.4.6). Catalysed by nucleoside-diphosphate kinase: ndk.

Deoxyribonucleotide biosynthesis, ADP/GDP/CDP/UDP => dATP/dGTP/dCTP/dUTP (module M00053, complete in this genome)
1) ADP => dADP. dADP + Thioredoxin disulfide + H2O <=> Thioredoxin + ADP (R02017, EC 1.17.4.1). Catalysed by ribonucleoside-diphosphate reductase alpha chain: nrdZ, RHOA_3512; ribonucleoside-diphosphate reductase beta chain: nrdB.
2) dADP => dATP. ATP + dADP <=> ADP + dATP (R01137, EC 2.7.4.6). Catalysed by nucleoside-diphosphate kinase: ndk.
3) New starting compound: GDP => dGDP. dGDP + Thioredoxin disulfide + H2O <=> GDP + Thioredoxin (R02019, EC 1.17.4.1). Catalysed by ribonucleoside-diphosphate reductase alpha chain: nrdZ, RHOA_3512; ribonucleoside-diphosphate reductase beta chain: nrdB.
4) dGDP => dGTP. ATP + dGDP <=> ADP + dGTP (R01857, EC 2.7.4.6). Catalysed by nucleoside-diphosphate kinase: ndk.
5) New starting compound: CDP => dCDP. dCDP + Thioredoxin disulfide + H2O <=> Thioredoxin + CDP (R02024, EC 1.17.4.1). Catalysed by ribonucleoside-diphosphate reductase alpha chain: nrdZ, RHOA_3512; ribonucleoside-diphosphate reductase beta chain: nrdB.
6) dCDP <=> dCTP. ATP + dCDP <=> ADP + dCTP (R02326, EC 2.7.4.6). Catalysed by nucleoside-diphosphate kinase: ndk.
7) New starting compound: UDP => dUDP. Reaction R02018 (nrdZ, RHOA_3512, nrdB), as in step 1 of module M00938.
8) dUDP <=> dUTP. Reaction R02331 (ndk), as in step 2 of module M00938.

De novo pyrimidine biosynthesis, glutamine (+ PRPP) => UMP (module M00051, partly present)
1) L-Glutamine => Carbamoyl phosphate. 2 ATP + L-Glutamine + HCO3- + H2O <=> 2 ADP + Orthophosphate + L-Glutamate + Carbamoyl phosphate (R00575, EC 6.3.5.5). Catalysed by carbamoyl-phosphate synthase large subunit: carB (RHOA_6112); carbamoyl-phosphate synthase small subunit: carA (RHOA_6110).
2) Carbamoyl phosphate => N-Carbamoyl-L-aspartate. Carbamoyl phosphate + L-Aspartate <=> Orthophosphate + N-Carbamoyl-L-aspartate (R01397, EC 2.1.3.2). Catalysed by aspartate carbamoyltransferase catalytic subunit: pyrB (RHOA_1211).
3) N-Carbamoyl-L-aspartate <=> (S)-Dihydroorotate. (S)-Dihydroorotate + H2O <=> N-Carbamoyl-L-aspartate (R01993, EC 3.5.2.3). Catalysed by dihydroorotase: pyrC (RHOA_1212), RHOA_2923, RHOA_3661.
4) (S)-Dihydroorotate <=> Orotate. (S)-Dihydroorotate + Quinone <=> Orotate + Hydroquinone (R01868, EC 1.3.5.2). Catalysed by dihydroorotate dehydrogenase: pyrD (RHOA_1667).
5) Orotate + 5-Phospho-alpha-D-ribose 1-diphosphate <=> Orotidine 5'-phosphate. Orotidine 5'-phosphate + Diphosphate <=> Orotate + 5-Phospho-alpha-D-ribose 1-diphosphate (R01870, EC 2.4.2.10). Catalysed by orotate phosphoribosyltransferase: pyrE (RHOA_5916).
6) Orotidine 5'-phosphate => UMP. Orotidine 5'-phosphate <=> UMP + CO2 (R00965, EC 4.1.1.23). Catalysed by orotidine-5'-phosphate decarboxylase: pyrF (RHOA_1863).

Pyrimidine degradation, uracil => beta-alanine, thymine => 3-aminoisobutanoate (module M00046, partly present)
1) Uracil <=> 5,6-Dihydrouracil. Reaction R00978 or R00977. No gene is listed for this step.
2) 5,6-Dihydrouracil <=> 3-Ureidopropionate. 5,6-Dihydrouracil + H2O <=> 3-Ureidopropionate (R02269, EC 3.5.2.2). Catalysed by dihydropyrimidinase: hyuA (RHOA_5129), RHOA_5882.
3) 3-Ureidopropionate => beta-Alanine. 3-Ureidopropionate + H2O <=> beta-Alanine + CO2 + Ammonia (R00905, EC 3.5.1.6). Catalysed by beta-ureidopropionase / N-carbamoyl-L-amino-acid hydrolase: RHOA_1144, hyuC (RHOA_4279), RHOA_4424, hyuC (RHOA_6120).
4) New starting compound: Thymine <=> (R)-5,6-Dihydrothymine. Reaction R01415 or R11026. No gene is listed for this step.
5) (R)-5,6-Dihydrothymine <=> (R)-3-Ureidoisobutyrate. (R)-5,6-Dihydrothymine + H2O <=> (R)-3-Ureidoisobutyrate (R03055, EC 3.5.2.2). Catalysed by dihydropyrimidinase: hyuA, RHOA_5882.
6) (R)-3-Ureidoisobutyrate => (R)-3-Amino-2-methylpropanoate. (R)-3-Ureidoisobutyrate + H2O <=> (R)-3-Amino-2-methylpropanoate + CO2 + Ammonia (R04666, EC 3.5.1.6). Catalysed by beta-ureidopropionase / N-carbamoyl-L-amino-acid hydrolase: RHOA_1144, hyuC, RHOA_4424.

Further reactions
* Uracil => (Z)-3-Ureidoacrylate peracid. Uracil + Reduced FMN + Oxygen <=> (Z)-3-Ureidoacrylate peracid + FMN (R09936, EC 1.14.99.46). Catalysed by flavin reductase: rutF (RHOA_1610).
* 3-Oxopropanoate => 3-Hydroxypropanoate. 3-Hydroxypropanoate + NADP+ <=> 3-Oxopropanoate + NADPH + H+ (R09289, EC 1.1.1.-). Catalysed by 3-hydroxypropanoate dehydrogenase: rutE (RHOA_2253); 3-hydroxy acid dehydrogenase / malonic semialdehyde reductase: ydfG (RHOA_0759).
* Uracil => UMP. UMP + Diphosphate <=> Uracil + 5-Phospho-alpha-D-ribose 1-diphosphate (R00966, EC 2.4.2.9). Catalysed by uracil phosphoribosyltransferase: upp (RHOA_0456), RHOA_PF0001.
* UMP => Uridine. UMP + H2O <=> Uridine + Orthophosphate (R00963, EC 3.1.3.5). Catalysed by 5'-nucleotidase: RHOA_2132; 5'/3'-nucleotidase: surE (RHOA_2664).
* dUMP => dUDP. ATP + dUMP <=> ADP + dUDP (R02098, EC 2.7.4.9). Catalysed by dTMP kinase: tmk.
* dUMP => Deoxyuridine. dUMP + H2O <=> Deoxyuridine + Orthophosphate (R02102, EC 3.1.3.5, 3.1.3.89). Catalysed by 5'-nucleotidase: RHOA_2132; 5'/3'-nucleotidase: surE; 5'-nucleotidase: RHOA_1484.
* dTMP => Thymidine. dTMP + H2O <=> Thymidine + Orthophosphate (R01569, EC 3.1.3.5, 3.1.3.89). Catalysed by 5'-nucleotidase: RHOA_2132; 5'/3'-nucleotidase: surE; 5'-nucleotidase: RHOA_1484.
* dTTP => dTMP. dTTP + H2O <=> dTMP + Diphosphate (R11323, EC 3.6.1.9, 3.6.1.-). Catalysed by nucleoside triphosphate diphosphatase: mazG (RHOA_5761); nucleoside triphosphate pyrophosphatase: RHOA_1095, RHOA_2229.
* UTP => UMP. UTP + H2O <=> UMP + Diphosphate (R00662, EC 3.6.1.9, 3.6.1.-). Catalysed by nucleoside triphosphate diphosphatase: mazG; nucleoside triphosphate pyrophosphatase: RHOA_1095, RHOA_2229.
* UTP => dUTP. UTP + Formate <=> dUTP + CO2 + H2O (R11635, EC 1.1.98.6). Catalysed by ribonucleoside-triphosphate reductase (formate): RHOA_1303.
* CTP => CMP. CTP + H2O <=> CMP + Diphosphate (R00515, EC 3.6.1.9, 3.6.1.-). Catalysed by nucleoside triphosphate diphosphatase: mazG; nucleoside triphosphate pyrophosphatase: RHOA_1095, RHOA_2229.
* Cytosine => Uracil. Cytosine + H2O <=> Uracil + Ammonia (R00974, EC 3.5.4.1). Catalysed by cytosine/creatinine deaminase: codA (RHOA_2185).
* CMP => Cytidine. CMP + H2O <=> Cytidine + Orthophosphate (R00511, EC 3.1.3.5). Catalysed by 5'-nucleotidase: RHOA_2132; 5'/3'-nucleotidase: surE.
* CMP <=> CDP. ATP + CMP <=> ADP + CDP (R00512, EC 2.7.4.25). Catalysed by CMP/dCMP kinase: cmk (RHOA_1858).
* dCMP => Deoxycytidine. dCMP + H2O <=> Deoxycytidine + Orthophosphate (R01664, EC 3.1.3.5, 3.1.3.89). Catalysed by 5'-nucleotidase: RHOA_2132; 5'/3'-nucleotidase: surE; 5'-nucleotidase: RHOA_1484.
* dCMP <=> dCDP. ATP + dCMP <=> ADP + dCDP (R01665, EC 2.7.4.25). Catalysed by CMP/dCMP kinase: cmk.
* 2'-Deoxy-5-hydroxymethylcytidine-5'-diphosphate => 2'-Deoxy-5-hydroxymethylcytidine-5'-triphosphate. 2'-Deoxy-5-hydroxymethylcytidine-5'-diphosphate + ATP <=> 2'-Deoxy-5-hydroxymethylcytidine-5'-triphosphate + ADP (R00139, EC 2.7.4.6). Catalysed by nucleoside-diphosphate kinase: ndk.
* Deoxycytidine => Deoxyuridine. Deoxycytidine + H2O <=> Deoxyuridine + Ammonia (R02485, EC 3.5.4.5). Catalysed by cytidine deaminase: RHOA_0766.
* dCTP => dUTP. dCTP + H2O <=> dUTP + Ammonia (R02325, EC 3.5.4.13). Catalysed by dCTP deaminase: dcd (RHOA_1090).
* Cytidine => Uridine. Cytidine + H2O <=> Uridine + Ammonia (R01878, EC 3.5.4.5). Catalysed by cytidine deaminase: RHOA_0766.
* CTP => dCTP. CTP + Formate <=> dCTP + CO2 + H2O (R11636, EC 1.1.98.6). Catalysed by ribonucleoside-triphosphate reductase (formate): RHOA_1303.
* 5-Methylcytosine => Thymine. 5-Methylcytosine + H2O <=> Thymine + Ammonia (R01411, EC 3.5.4.1). Catalysed by cytosine/creatinine deaminase: codA.
* 2',3'-Cyclic UMP => 3'-UMP. 2',3'-Cyclic UMP + H2O <=> 3'-UMP (R03538, EC 3.1.4.16). Catalysed by 2',3'-cyclic-nucleotide 2'-phosphodiesterase: ymdB (RHOA_5846).
* 3'-UMP => Uridine. 3'-UMP + H2O <=> Uridine + Orthophosphate (R01877, EC 3.1.3.6). Catalysed by 5'/3'-nucleotidase: surE.
* 2',3'-Cyclic CMP => 3'-CMP. 2',3'-Cyclic CMP + H2O <=> 3'-CMP (R03929, EC 3.1.4.16). Catalysed by 2',3'-cyclic-nucleotide 2'-phosphodiesterase: ymdB.
* 3'-CMP => Cytidine. 3'-CMP + H2O <=> Cytidine + Orthophosphate (R02370, EC 3.1.3.6). Catalysed by 5'/3'-nucleotidase: surE.

Compounds on the reference map, across all species
UDP; DNA; RNA; CMP; CTP; L-Glutamine; UTP; Urea; beta-Alanine; UMP; Uracil; CDP; 5-Phospho-alpha-D-ribose 1-diphosphate; Carbamoyl phosphate; Thymine; Thymidine; 3-Oxopropanoate; dCMP; Orotate; Uridine; (S)-Dihydroorotate; dTDP; dTMP; dUMP; Cytosine; Malonate; 5,6-Dihydrouracil; N-Carbamoyl-L-aspartate; dCTP; dTTP; dUTP; Cytidine; Deoxyuridine; 2-Deoxy-D-ribose 1-phosphate; dCDP; Barbiturate; Deoxycytidine; 3',5'-Cyclic CMP; 3-Hydroxypropanoate; Orotidine 5'-phosphate; Pseudouridine 5'-phosphate; (R)-3-Amino-2-methylpropanoate; dUDP; 3'-UMP; Carbamate; Pseudouridine; Methylmalonate; 2',3'-Cyclic CMP; 2',3'-Cyclic UMP; 5-Methylcytosine; 3-Ureidopropionate; 5-Hydroxymethyldeoxycytidylate; 5-Methylbarbiturate; 3'-CMP; P1,P4-Bis(5'-uridyl) tetraphosphate; 2'-Deoxy-5-hydroxymethylcytidine-5'-diphosphate; 2'-Deoxy-5-hydroxymethylcytidine-5'-triphosphate; 3-Oxo-3-ureidopropanoate; (Z)-3-Ureidoacrylate peracid; (Z)-3-Peroxyaminoacrylate; Aminoacrylate; Ureidoacrylate; 3-Oxo-3-ureidoisobutyrate; (R)-5,6-Dihydrothymine; (R)-3-Ureidoisobutyrate; 3',5'-Cyclic UMP

Modules complete in this genome
* Pyrimidine ribonucleotide biosynthesis, UMP => UDP/UTP,CDP/CTP (M00052)
* Deoxyribonucleotide biosynthesis, ADP/GDP/CDP/UDP => dATP/dGTP/dCTP/dUTP (M00053)
* Pyrimidine deoxyribonucleotide biosynthesis, UDP => dTTP (M00938)

Related pathways
* Pentose phosphate pathway; Arginine biosynthesis; Alanine, aspartate and glutamate metabolism; Valine, leucine and isoleucine degradation; beta-Alanine metabolism
